Organism: Ceuthmochares aereus. Proteins placed by automatic annotation (unreviewed entries).

Sub-pathway: isopentenyl diphosphate from (R)-mevalonate
Step 1 of 3: mevalonate kinase (EC 2.7.1.36). Genes: Mvk (CEUAER_R03095, A0A7L4K6U1)
  (R)-mevalonate + ATP = (R)-5-phosphomevalonate + ADP + H(+) [RHEA:17065]

Pathway: isopentenyl diphosphate biosynthesis via mevalonate pathway (isoprenoid biosynthesis) in Ceuthmochares aereus.
